Peptidyl-diphthamide biosynthesis in Camponotus floridanus

Class: Protein modification. Proteins placed by automatic annotation (unreviewed entries).

Member: diphthine--ammonia ligase (EC 6.3.1.14). Genes: EAG_08048 (E2AII7)
  diphthine-[translation elongation factor 2] + NH4(+) + ATP = diphthamide-[translation elongation factor 2] + AMP + diphosphate + H(+) [RHEA:19753]
Member: 2-(3-amino-3-carboxypropyl)histidine synthase (EC 2.5.1.108). Genes: EAG_15006 (E2AZQ1)
  L-histidyl-[translation elongation factor 2] + S-adenosyl-L-methionine = 2-[(3S)-amino-3-carboxypropyl]-L-histidyl-[translation elongation factor 2] + S-methyl-5'-thioadenosine + H(+) [RHEA:36783]
Member: diphthine methyl ester synthase (EC 2.1.1.314). Genes: EAG_04480 (E1ZXL1)
  2-[(3S)-amino-3-carboxypropyl]-L-histidyl-[translation elongation factor 2] + 4 S-adenosyl-L-methionine = diphthine methyl ester-[translation elongation factor 2] + 4 S-adenosyl-L-homocysteine + 3 H(+) [RHEA:42652]
Other members. Genes: EAG_05584 (E2A1X7)
